Cysteine biosynthesis in Natronobeatus ordinarius WLHSJ27

Genome GCF_024362485.1 (Euryarchaeota); 3 of 8 orthologous groups present.

- CysH, Phosphoadenylyl sulfate (PAPS) reductase (COG0175; EC 1.8.4.8): NMQ09_RS14905 (WP_255191373.1, 323 aa)
  [thioredoxin]-disulfide + sulfite + adenosine 3',5'-bisphosphate + 2 H(+) = [thioredoxin]-dithiol + 3'-phosphoadenylyl sulfate
- CysE, Serine acetyltransferase (COG1045; EC 2.3.1.30): NMQ09_RS10740 (WP_255190578.1, 287 aa)
  L-serine + acetyl-CoA = O-acetyl-L-serine + CoA
- CysK, Cysteine synthase (COG0031; EC 2.5.1.47): NMQ09_RS04530 (WP_255193253.1, 317 aa), NMQ09_RS13770 (WP_255191155.1, 326 aa), NMQ09_RS14215 (WP_255191238.1, 326 aa)
  O-acetyl-L-serine + hydrogen sulfide = L-cysteine + acetate
Not found in this genome: CysN (COG2895), MET3 (COG2046), CysC (COG0529), CysJ (COG0369), CysI (COG0155)
